Path2Models BMID000000142164: Butanoate metabolism
Organism: Sphingomonas sp. MM-1
17 reactions and 42 genes.
The model assigns no subsystems; reactions are grouped by the KEGG pathway of their KEGG reaction, so a group may be only a fragment of its pathway. Arrows are two-way because the pipeline did not curate directions.

1. (S)-3-Hydroxybutanoyl-CoA hydro-lyase, EC 4.2.1.-, 4.2.1.116, 4.2.1.17, 4.2.1.55
   H2O + crotonoyl-CoA(4-) <-> (S)-3-hydroxybutanoyl-CoA(4-)  (intracellular)
   Genes: G432_04805 or G432_09925 or G432_12775 or G432_12780

2. (S)-3-Hydroxybutanoyl-CoA:NAD+ oxidoreductase, EC 1.1.1.157, 1.1.1.211, 1.1.1.35
   H(+) + NADH(2-) + acetoacetyl-CoA(4-) <-> (S)-3-hydroxybutanoyl-CoA(4-) + NAD(+)  (intracellular)
   Genes: G432_01020 or G432_10735 or G432_08900

3. (S)-3-Hydroxybutanoyl-CoA:NADP+ oxidoreductase, EC 1.1.1.157, 1.1.1.35
   H(+) + acetoacetyl-CoA(4-) + NADPH <-> (S)-3-hydroxybutanoyl-CoA(4-) + NADP(+)  (intracellular)
   Genes: G432_08900 or G432_01020 or G432_10735

4. Succinate-semialdehyde:NADP+ oxidoreductase, EC 1.2.1.16, 1.2.1.79
   2 H(+) + succinate(2-) + NADPH <-> 4-oxobutanoate + H2O + NADP(+)  (intracellular)
   Genes: G432_19865

5. (R)-3-Hydroxybutanoyl-CoA:NADP+ oxidoreductase, EC 1.1.1.36
   H(+) + acetoacetyl-CoA(4-) + NADPH <-> (R)-3-hydroxybutanoyl-CoA(4-) + NADP(+)  (intracellular)
   Genes: G432_13245

6. R04254, EC 2.3.1.-
   CoA + poly(3-hydroxybutyrate) <-> (R)-3-hydroxybutanoyl-CoA(4-)  (intracellular)
   Genes: G432_09065 or G432_16165

7. Succinate-semialdehyde:NAD+ oxidoreductase, EC 1.2.1.16, 1.2.1.24
   2 H(+) + NADH(2-) + succinate(2-) <-> 4-oxobutanoate + H2O + NAD(+)  (intracellular)
   Genes: G432_19865

8. (R)-3-Hydroxybutanoate:NAD+ oxidoreductase, EC 1.1.1.30
   (R)-3-hydroxybutanoate + NAD(+) <-> H(+) + NADH(2-) + acetoacetate  (intracellular)
   Genes: G432_03900

9. (S)-3-hydroxy-3-methylglutaryl-CoA acetoacetate-lyase (acetyl-CoA-forming), EC 4.1.3.4
   acetoacetate + acetyl-CoA(4-) <-> (3S)-3-hydroxy-3-methylglutaryl-CoA(5-)  (intracellular)
   Genes: G432_00395

10. succinyl-CoA:acetoacetate CoA-transferase, EC 2.8.3.5
   acetoacetate + succinyl-CoA(5-) <-> acetoacetyl-CoA(4-) + succinate(2-)  (intracellular)
   Genes: G432_14060 or G432_14065 or G432_15075 or G432_15080 or G432_19935 or G432_19940

11. Acetyl-CoA:acetyl-CoA C-acetyltransferase, EC 2.3.1.16, 2.3.1.9
   CoA + acetoacetyl-CoA(4-) <-> 2 acetyl-CoA(4-)  (intracellular)
   Genes: G432_04820 or G432_04855 or G432_07385 or G432_11360 or G432_14485 or G432_16160 or G432_19925 or G432_20865

12. (E)-Glutaconate CoA-transferase, EC 2.8.3.12
   H(+) + 2-hydroxyglutarate(2-) + acetyl-CoA(4-) <-> acetate + 2-Hydroxyglutaryl-CoA  (intracellular)
   Genes: G432_04785

13. Acetyl-CoA:formate C-acetyltransferase, EC 1.97.1.4, 2.3.1.54
   CoA + pyruvate <-> acetyl-CoA(4-) + formate  (intracellular)
   Genes: G432_03945 or G432_08180 or G432_08190 or G432_13095 or G432_13100

14. pyruvate:ferredoxin 2-oxidoreductase (CoA-acetylating), EC 1.2.7.-, 1.2.7.1
   H(+) + CO(2) + reduced ferredoxin + acetyl-CoA(4-) <-> CoA + oxidized ferredoxin + pyruvate  (intracellular)
   Genes: G432_03945 or G432_08180 or G432_08190 or G432_13095 or G432_13100

15. pyruvate:pyruvate acetaldehydetransferase (decarboxylating), EC 2.2.1.6, 4.1.3.18
   H(+) + 2 pyruvate <-> CO(2) + 2-acetyllactate  (intracellular)
   Genes: G432_10855 or G432_14070 or G432_14430 or G432_14435

16. Succinate:ubiquinone oxidoreductase, EC 1.3.5.1
   succinate(2-) + Ubiquinone <-> Ubiquinol + fumarate(2-)  (intracellular)
   Genes: G432_04325 or G432_04330 or G432_04335 or G432_04340

17. butanal:NAD+ oxidoreductase (CoA-acylating), EC 1.2.1.10, 1.2.1.57
   H(+) + NADH(2-) + butanoyl-CoA <-> butanal + CoA + NAD(+)  (intracellular)
   Genes: G432_01980

Genes: G432_01020, G432_10735, G432_08900, G432_04805, G432_09925, G432_12775, G432_12780, G432_04820, G432_04855, G432_07385, G432_11360, G432_14485, G432_16160, G432_19925, G432_20865, G432_00395, G432_03900, G432_14060, G432_14065, G432_15075, G432_15080, G432_19935, G432_19940, G432_19865, G432_10855, G432_14070, G432_14430, G432_14435, G432_13245, G432_09065, G432_16165, G432_01980, G432_04785, G432_03945, G432_08180, G432_08190, G432_13095, G432_13100, G432_04325, G432_04330, G432_04335, G432_04340